Bile acid biosynthesis in Emberiza fucata

Class: Lipid metabolism. Proteins placed by automatic annotation (unreviewed entries).

Other members. Genes: Cyp7a1 (EMBFUC_R01700, A0A7K4UW39)
